A KEGG organism pathway
Organism: Gymnodinialimonas sp. 57CJ19 (Prokaryotes > Bacteria > Alphaproteobacteria > Gymnodinialimonas)
Projected from a reference pathway through KEGG orthologs, so not all of it need apply to this organism.

Reaction sequence 1 (genes listed for only part of it):
1) Chorismate <=> 4-Hydroxybenzoate. Reaction R01302. No gene is listed for this step.
2) 4-Hydroxybenzoate + all-trans-Polyprenyl diphosphate => 4-Hydroxy-3-polyprenylbenzoate. all-trans-Polyprenyl diphosphate + 4-Hydroxybenzoate <=> 4-Hydroxy-3-polyprenylbenzoate + Diphosphate (R05000, EC 2.5.1.39). Catalysed by 4-hydroxybenzoate polyprenyltransferase: ubiA (AADW23_02010).
3) 4-Hydroxy-3-polyprenylbenzoate => 2-Polyprenylphenol. Reaction R04985. No gene is listed for this step.
4) 2-Polyprenylphenol => 2-Polyprenyl-6-hydroxyphenol. Reaction R08768. No gene is listed for this step.
5) 2-Polyprenyl-6-hydroxyphenol => 2-Polyprenyl-6-methoxyphenol. 2-Polyprenyl-6-hydroxyphenol + S-Adenosyl-L-methionine <=> 2-Polyprenyl-6-methoxyphenol + S-Adenosyl-L-homocysteine (R08769, EC 2.1.1.222). Catalysed by 2-polyprenyl-6-hydroxyphenyl methylase / 3-demethylubiquinone-9 3-methyltransferase: ubiG (AADW23_04050).
6) 2-Polyprenyl-6-methoxyphenol => 2-Methoxy-6-all-trans-polyprenyl-1,4-benzoquinol. 2-Polyprenyl-6-methoxyphenol + Oxygen <=> 2-Methoxy-6-all-trans-polyprenyl-1,4-benzoquinol + H2O (R12658, EC 1.14.13.-). Catalysed by 2-octaprenyl-6-methoxyphenol hydroxylase: AADW23_04795, AADW23_18110.
7) 2-Methoxy-6-all-trans-polyprenyl-1,4-benzoquinol => 5-Methoxy-2-methyl-3-(all-trans-polyprenyl)benzene-1,4-diol. S-Adenosyl-L-methionine + 2-Methoxy-6-all-trans-polyprenyl-1,4-benzoquinol <=> S-Adenosyl-L-homocysteine + 5-Methoxy-2-methyl-3-(all-trans-polyprenyl)benzene-1,4-diol (R09737, EC 2.1.1.201). Catalysed by demethylmenaquinone methyltransferase / 2-methoxy-6-polyprenyl-1,4-benzoquinol methylase: ubiE (AADW23_02940).
8) 5-Methoxy-2-methyl-3-(all-trans-polyprenyl)benzene-1,4-diol => 3-Demethylubiquinol. Reaction R12067. No gene is listed for this step.
9) 3-Demethylubiquinol => Ubiquinol. S-Adenosyl-L-methionine + 3-Demethylubiquinol <=> S-Adenosyl-L-homocysteine + Ubiquinol (R12657, EC 2.1.1.64). Catalysed by 2-polyprenyl-6-hydroxyphenyl methylase / 3-demethylubiquinone-9 3-methyltransferase: ubiG.

Further reactions:
* Demethylmenaquinol => Menaquinol. Demethylmenaquinol + S-Adenosyl-L-methionine <=> Menaquinol + S-Adenosyl-L-homocysteine (R09736, EC 2.1.1.163). Catalysed by demethylmenaquinone methyltransferase / 2-methoxy-6-polyprenyl-1,4-benzoquinol methylase: ubiE.
* Phylloquinone => Phylloquinol. Phylloquinone + NADH + H+ <=> Phylloquinol + NAD+ (R03816, EC 1.6.5.2). Catalysed by NAD(P)H dehydrogenase (quinone): wrbA (AADW23_07720).
* Menaquinone => Menaquinol. Menaquinone + H+ + NADH <=> Menaquinol + NAD+ (R02964, EC 1.6.5.2). Catalysed by NAD(P)H dehydrogenase (quinone): wrbA.
* 3-(4-Hydroxyphenyl)pyruvate => Homogentisate. 3-(4-Hydroxyphenyl)pyruvate + Oxygen <=> Homogentisate + CO2 (R02521, EC 1.13.11.27). Catalysed by 4-hydroxyphenylpyruvate dioxygenase: hppD (AADW23_17280).
* 4-Hydroxybenzoyl-CoA => 4-Hydroxybenzoate. 4-Hydroxybenzoyl-CoA + H2O <=> 4-Hydroxybenzoate + CoA (R01301, EC 3.1.2.23). Catalysed by 4-hydroxybenzoyl-CoA thioesterase: AADW23_06810.
* 2-Polyprenyl-6-methoxyphenol + Oxygen <=> 2-Polyprenyl-6-methoxy-1,4-benzoquinone + H2O (R08773, EC 1.14.13.-). Catalysed by 2-octaprenyl-6-methoxyphenol hydroxylase: AADW23_04795, AADW23_18110.
* 2-Polyprenyl-6-methoxy-1,4-benzoquinone + S-Adenosyl-L-methionine <=> 2-Polyprenyl-3-methyl-6-methoxy-1,4-benzoquinone + S-Adenosyl-L-homocysteine (R08774). Catalysed by demethylmenaquinone methyltransferase / 2-methoxy-6-polyprenyl-1,4-benzoquinol methylase: ubiE.

Name of this pathway: Ubiquinone and other terpenoid-quinone biosynthesis - Gymnodinialimonas sp. 57CJ19
KEGG pathway gyj00130
Class: Metabolism > Metabolism of cofactors and vitamins
